Ethanolamine degradation in Serratia ficaria

Class: Amine and polyamine degradation. Proteins placed by automatic annotation (unreviewed entries).

Member: ethanolamine ammonia-lyase (EC 4.3.1.7). Genes: eutC (SAMEA4384070_03566, A0A240C6T5), eutB (SAMEA4384070_03567, A0A240C8D3)
  ethanolamine = acetaldehyde + NH4(+) [RHEA:15313]
